Oxidative phosphorylation - Aphidius gifuensis
KEGG pathway agif00190
Organism: Aphidius gifuensis (Eukaryotes > Animals > Insects > Hymenoptera)
Projected from a reference pathway through KEGG orthologs, so not all of it need apply to this organism.
Class: Metabolism > Energy metabolism

## Reactions
- Succinate + Quinone => Fumarate + Hydroquinone. Quinone + Succinate <=> Hydroquinone + Fumarate (R02164, EC 1.3.5.1). Catalysed by succinate dehydrogenase (ubiquinone) flavoprotein subunit: SdhA (122860566), 122860567; succinate dehydrogenase (ubiquinone) iron-sulfur subunit: SdhB (122848439), 122848933; succinate dehydrogenase (ubiquinone) cytochrome b560 subunit: 122859564; succinate dehydrogenase (ubiquinone) membrane anchor subunit: SdhD (122860359).
- Ubiquinone + NADH + H+ => Ubiquinol + NAD+. Ubiquinone + NADH + H+ + 4 H+ <=> Ubiquinol + NAD+ + 4 H+ (R11945, EC 7.1.1.2). Catalysed by NADH-ubiquinone oxidoreductase chain 1: ND1 (63649842); NADH-ubiquinone oxidoreductase chain 2: ND2 (63649813); NADH-ubiquinone oxidoreductase chain 3: ND3 (63649826); NADH-ubiquinone oxidoreductase chain 4: ND4 (63649835); NADH-ubiquinone oxidoreductase chain 4L: ND4L (63649836); NADH-ubiquinone oxidoreductase chain 5: ND5 (63649833); NADH-ubiquinone oxidoreductase chain 6: ND6 (63649839); NADH dehydrogenase (ubiquinone) Fe-S protein 1: ND-75 (122857730); NADH dehydrogenase (ubiquinone) Fe-S protein 2: ND-49 (122848750); NADH dehydrogenase (ubiquinone) Fe-S protein 3: ND-30 (122853288); NADH dehydrogenase (ubiquinone) Fe-S protein 7: ND-20 (122850181); NADH dehydrogenase (ubiquinone) Fe-S protein 8: ND-23 (122854265); NADH dehydrogenase (ubiquinone) flavoprotein 1: ND-51 (122853250); NADH dehydrogenase (ubiquinone) flavoprotein 2: ND-24 (122852117).
- Ubiquinone + Succinate <=> Ubiquinol + Fumarate (R13223, EC 1.3.5.1). Catalysed by succinate dehydrogenase (ubiquinone) flavoprotein subunit: SdhA, 122860567; succinate dehydrogenase (ubiquinone) iron-sulfur subunit: SdhB, 122848933.

## Other genes on the map
- ND-18 (122851268): NADH dehydrogenase [ubiquinone] iron-sulfur protein 4, mitochondrial [K03937]
- ND-15 (122847599): NADH dehydrogenase [ubiquinone] iron-sulfur protein 5 [K03938]
- ND-13A (122852360): NADH dehydrogenase [ubiquinone] iron-sulfur protein 6, mitochondrial [K03939]
- ND-B8 (122859133): NADH dehydrogenase [ubiquinone] 1 alpha subcomplex subunit 2 [K03946]
- ND-MLRQ (122854348): cytochrome c oxidase subunit NDUFA4 [K03948]
- ND-13B (122847910): NADH dehydrogenase [ubiquinone] 1 alpha subcomplex subunit 5 [K03949]
- ND-B14 (122857385): NADH dehydrogenase [ubiquinone] 1 alpha subcomplex subunit 6 [K03950]
- 122858555: NADH dehydrogenase [ubiquinone] 1 alpha subcomplex subunit 7-like [K03951]
- ND-19 (122849794): NADH dehydrogenase [ubiquinone] 1 alpha subcomplex subunit 8 [K03952]
- ND-39 (122854983): NADH dehydrogenase [ubiquinone] 1 alpha subcomplex subunit 9, mitochondrial [K03953]
- ND-42 (122848786): NADH dehydrogenase [ubiquinone] 1 alpha subcomplex subunit 10, mitochondrial [K03954]
- ND-ACP (122857259): acyl carrier protein, mitochondrial isoform X1 [K03955]
- ND-B14.7 (122851569): uncharacterized protein LOC122851569 [K03956]
- 122852359: probable NADH dehydrogenase [ubiquinone] 1 alpha subcomplex subunit 12 [K11352]
- 122852402: probable NADH dehydrogenase [ubiquinone] 1 alpha subcomplex subunit 12 [K11352]
- ND-B16.6 (122859206): NADH dehydrogenase [ubiquinone] 1 alpha subcomplex subunit 13 [K11353]
- ND-MNLL (122856898): NADH dehydrogenase [ubiquinone] 1 beta subcomplex subunit 1 [K03957]
- Ndufb2 (122851791): NADH dehydrogenase [ubiquinone] 1 beta subcomplex subunit 2, mitochondrial-like [K03958]
- ND-B12 (122853015): NADH dehydrogenase [ubiquinone] 1 beta subcomplex subunit 3 [K03959]
- ND-B15 (122848930): uncharacterized protein LOC122848930 [K03960]
- ND-SGDH (122852544): NADH dehydrogenase [ubiquinone] 1 beta subcomplex subunit 5, mitochondrial [K03961]
- ND-B17 (122850301): uncharacterized protein LOC122850301 [K03962]
- ND-B18 (122858731): NADH dehydrogenase [ubiquinone] 1 beta subcomplex subunit 7 [K03963]
- ND-ASHI (122854213): NADH dehydrogenase [ubiquinone] 1 beta subcomplex subunit 8, mitochondrial [K03964]
- ND-B22 (122859321): NADH dehydrogenase [ubiquinone] 1 beta subcomplex subunit 9 [K03965]
- ND-PDSW (122858184): NADH dehydrogenase [ubiquinone] 1 beta subcomplex subunit 10 [K03966]
- NP15.6 (122858355): NADH dehydrogenase [ubiquinone] 1 beta subcomplex subunit 11, mitochondrial [K11351]
- ND-B14.5B (122847336): NADH dehydrogenase [ubiquinone] 1 subunit C2 [K03968]
- RFeSP (122855263): cytochrome b-c1 complex subunit Rieske, mitochondrial [K00411; EC 7.1.1.8]
- CYTB (63649840): cytochrome b [K00412]
- Cyt-c1 (122854152): cytochrome c1, heme protein, mitochondrial [K00413]
- 122856692: mitochondrial-processing peptidase subunit beta-like [K00414]
- UQCR-C2 (122860964): cytochrome b-c1 complex subunit 2, mitochondrial [K00415]
- UQCR-11 (122852216): cytochrome b-c1 complex subunit 6, mitochondrial-like [K00416]
- 122847501: cytochrome b-c1 complex subunit 7-like [K00417]
- UQCR-Q (122852925): cytochrome b-c1 complex subunit 8 [K00418]
- ox (122858789): cytochrome b-c1 complex subunit 9 [K00419]
- Cox10 (122858742): protoheme IX farnesyltransferase, mitochondrial [K02257; EC 2.5.1.141]
- COX3 (63649824): cytochrome c oxidase subunit III [K02262]
- COX1 (63649817): cytochrome c oxidase subunit I [K02256; EC 7.1.1.9]
- COX2 (63649819): cytochrome c oxidase subunit II [K02261]
- 122857096: cytochrome c oxidase subunit 4 isoform 1, mitochondrial-like [K02263]
- COX5A (122855957): cytochrome c oxidase subunit 5A, mitochondrial [K02264]
- 122857101: cytochrome c oxidase subunit 5B, mitochondrial-like [K02265]
- 122849077: cytochrome c oxidase subunit 6A1, mitochondrial-like [K02266]
- 122856278: uncharacterized protein LOC122856278 [K02266]
- COX6B (122848483): cytochrome c oxidase subunit 6b-1 [K02267]
- COX7C (122849843): cytochrome c oxidase subunit 7C, mitochondrial-like [K02272]
- Cox11 (122852123): cytochrome c oxidase assembly protein COX11, mitochondrial [K02258]
- 122860485: cytochrome c oxidase assembly protein COX15 homolog [K02259; EC 1.17.99.9]
- CytC (122857536): cytochrome c [K08738]
- blw (122850116): ATP synthase subunit alpha, mitochondrial [K02132]
- ATPsynbeta (122849759): ATP synthase subunit beta, mitochondrial [K02133; EC 7.1.2.2]
- 122854803: ATP synthase subunit gamma, mitochondrial-like [K02136]
- 122860871: ATP synthase subunit gamma, mitochondrial-like [K02136]
- ATPsyndelta (122848207): ATP synthase subunit delta, mitochondrial [K02134]
- 122856578: protein stunted-like isoform X1 [K02135]
- ATPsynO (122858494): ATP synthase subunit O, mitochondrial [K02137]
- ATP6 (63649823): ATP synthase F0 subunit 6 [K02126]
- ATPsynB (122858268): ATP synthase subunit b, mitochondrial [K02127]
- ATPsynC (122859532): ATP synthase lipid-binding protein, mitochondrial [K02128]
- 122858180: ATP synthase subunit d, mitochondrial-like [K02138]
- ATPsynE (122848987): ATP synthase subunit e, mitochondrial [K02129]
- ATPsynF (122850216): putative ATP synthase subunit f, mitochondrial [K02130]
- ATPsynG (122860519): ATP synthase subunit g, mitochondrial [K02140]
- ATPsynCF6 (122857514): ATP synthase-coupling factor 6, mitochondrial [K02131]
- ATP8 (63649822): ATP synthase F0 subunit 8 [K02125]
- 122847487: V-type proton ATPase catalytic subunit A [K02145; EC 7.1.2.2]
- Vha55 (122852851): V-type proton ATPase subunit B [K02147]
- Vha44 (122851578): V-type proton ATPase subunit C isoform X1 [K02148]
- Vha36-1 (122854646): V-type proton ATPase subunit D [K02149]
- Vha26 (122858158): V-type proton ATPase subunit E isoform X1 [K02150]
- Vha14-1 (122848519): V-type proton ATPase subunit F [K02151]
- Vha13 (122855161): V-type proton ATPase subunit G [K02152]
- VhaSFD (122853766): V-type proton ATPase subunit H isoform X1 [K02144]
- Vha100-2 (122850039): V-type proton ATPase 116 kDa subunit a1 isoform X1 [K02154]
- Vha100-1 (122852178): LOW QUALITY PROTEIN: V-type proton ATPase 116 kDa subunit a1 [K02154]
- Vha16 (122854703): V-type proton ATPase 16 kDa proteolipid subunit [K02155]
- 122852280: V-type proton ATPase 21 kDa proteolipid subunit-like [K03661]
- VhaPPA1-1 (122853338): V-type proton ATPase 21 kDa proteolipid subunit [K03661]
- VhaAC39-1 (122847458): V-type proton ATPase subunit d [K02146]
- VhaM9.7-b (122848857): V-type proton ATPase subunit e [K02153]
- 122852849: V-type proton ATPase subunit S1-like [K03662]
- Nurf-38 (122854510): inorganic pyrophosphatase [K11726; EC 3.6.1.1]

## Modules complete in this genome
- NADH:ubiquinone oxidoreductase, mitochondria (M00142)
- NADH dehydrogenase (ubiquinone) Fe-S protein/flavoprotein complex, mitochondria (M00143)
- Succinate dehydrogenase (ubiquinone) (M00148)
- Cytochrome bc1 complex respiratory unit (M00151)
- F-type ATPase, eukaryotes (M00158)
- V-type ATPase, eukaryotes (M00160)
